Malonyl-CoA biosynthesis in Secundilactobacillus kimchicus JCM 15530

Class: Lipid metabolism. Proteins placed by automatic annotation (unreviewed entries).

Sub-pathway: malonyl-CoA from acetyl-CoA
Step 1 of 1: acetyl-CoA carboxytransferase (EC 2.1.3.15). Genes: accD (FC96_GL000589, A0A0R1HLD3), FC96_GL000590 (A0A0R1HWZ1)
  N(6)-carboxybiotinyl-L-lysyl-[protein] + acetyl-CoA = N(6)-biotinyl-L-lysyl-[protein] + malonyl-CoA [RHEA:54728]
